A KEGG organism pathway
Organism: Marinobacter metalliresistant (Prokaryotes > Bacteria > other Gammaproteobacteria > Marinobacter)
The steps and any description are KEGG's general ones. This genome's genes are matched to them by orthology.

Reactions
- Trinitrotoluene => 4-Hydroxylamino-2,6-dinitrotoluene. Trinitrotoluene + 2 NADPH + 2 H+ <=> 4-Hydroxylamino-2,6-dinitrotoluene + 2 NADP+ + H2O (R08014, EC 1.-.-.-). Catalysed by N-ethylmaleimide reductase: NLK58_14855.
- Trinitrotoluene => 4-Hydroxylamino-2,6-dinitrotoluene. Trinitrotoluene + 2 NADH + 2 H+ <=> 4-Hydroxylamino-2,6-dinitrotoluene + 2 NAD+ + H2O (R08017, EC 1.-.-.-). Catalysed by N-ethylmaleimide reductase: NLK58_14855.
- Trinitrotoluene => 2-Hydroxylamino-4,6-dinitrotoluene. Trinitrotoluene + 2 NADH + 2 H+ <=> 2-Hydroxylamino-4,6-dinitrotoluene + 2 NAD+ + H2O (R08042, EC 1.-.-.-). Catalysed by N-ethylmaleimide reductase: NLK58_14855.

The pathway described above: Nitrotoluene degradation - Marinobacter metalliresistant
KEGG pathway mmee00633
Class: Metabolism > Xenobiotics biodegradation and metabolism
